# Kaladp0019s0146 targets (part 1 of 3)

Organism: Kalanchoe laxiflora
Source: PlantRegMap
Method: promoter scan with the factor's binding motif, no further support

Genes with the motif in their promoter (4911):
Kaladp0001s0014, Kaladp0001s0023, Kaladp0001s0025, Kaladp0001s0035, Kaladp0001s0036, Kaladp0001s0038, Kaladp0001s0082, Kaladp0001s0085, Kaladp0001s0086, Kaladp0001s0098, Kaladp0001s0100, Kaladp0001s0116, Kaladp0001s0117, Kaladp0001s0118, Kaladp0001s0121, Kaladp0001s0124, Kaladp0001s0143, Kaladp0001s0145, Kaladp0001s0155, Kaladp0001s0159, Kaladp0001s0165, Kaladp0001s0166, Kaladp0001s0169, Kaladp0001s0176, Kaladp0001s0180,
Kaladp0001s0182, Kaladp0001s0184, Kaladp0001s0193, Kaladp0001s0196, Kaladp0001s0197, Kaladp0001s0201, Kaladp0001s0210, Kaladp0001s0211, Kaladp0001s0212, Kaladp0001s0213, Kaladp0001s0216, Kaladp0001s0217, Kaladp0001s0218, Kaladp0001s0225, Kaladp0001s0228, Kaladp0001s0231, Kaladp0001s0264, Kaladp0001s0265, Kaladp0001s0267, Kaladp0001s0269, Kaladp0001s0273, Kaladp0001s0277, Kaladp0001s0278, Kaladp0001s0279, Kaladp0001s0284,
Kaladp0001s0298, Kaladp0001s0314, Kaladp0001s0316, Kaladp0001s0330, Kaladp0002s0003, Kaladp0002s0014, Kaladp0002s0024, Kaladp0002s0030, Kaladp0002s0038, Kaladp0002s0044, Kaladp0002s0045, Kaladp0002s0046, Kaladp0002s0054, Kaladp0002s0061, Kaladp0002s0072, Kaladp0002s0083, Kaladp0002s0096, Kaladp0002s0108, Kaladp0002s0109, Kaladp0003s0001, Kaladp0003s0011, Kaladp0003s0014, Kaladp0003s0021, Kaladp0003s0030, Kaladp0003s0035,
Kaladp0003s0039, Kaladp0003s0043, Kaladp0003s0045, Kaladp0003s0046, Kaladp0003s0052, Kaladp0003s0059, Kaladp0003s0062, Kaladp0003s0065, Kaladp0003s0077, Kaladp0003s0084, Kaladp0003s0088, Kaladp0003s0098, Kaladp0003s0101, Kaladp0003s0104, Kaladp0003s0106, Kaladp0003s0114, Kaladp0003s0119, Kaladp0003s0120, Kaladp0003s0124, Kaladp0003s0128, Kaladp0003s0131, Kaladp0003s0135, Kaladp0003s0140, Kaladp0003s0152, Kaladp0003s0153,
Kaladp0003s0155, Kaladp0003s0160, Kaladp0003s0161, Kaladp0003s0168, Kaladp0004s0004, Kaladp0004s0007, Kaladp0004s0014, Kaladp0004s0020, Kaladp0004s0021, Kaladp0005s0003, Kaladp0005s0011, Kaladp0005s0035, Kaladp0005s0043, Kaladp0005s0046, Kaladp0005s0052, Kaladp0005s0058, Kaladp0005s0059, Kaladp0005s0062, Kaladp0006s0003, Kaladp0006s0008, Kaladp0006s0009, Kaladp0006s0024, Kaladp0006s0034, Kaladp0006s0039, Kaladp0006s0044,
Kaladp0006s0048, Kaladp0006s0049, Kaladp0006s0050, Kaladp0006s0052, Kaladp0006s0107, Kaladp0006s0109, Kaladp0006s0112, Kaladp0006s0122, Kaladp0006s0127, Kaladp0007s0001, Kaladp0007s0017, Kaladp0007s0032, Kaladp0007s0034, Kaladp0007s0039, Kaladp0007s0048, Kaladp0007s0051, Kaladp0007s0053, Kaladp0007s0055, Kaladp0007s0059, Kaladp0007s0066, Kaladp0007s0070, Kaladp0007s0086, Kaladp0007s0091, Kaladp0008s0001, Kaladp0008s0004,
Kaladp0008s0033, Kaladp0008s0035, Kaladp0008s0043, Kaladp0008s0050, Kaladp0008s0057, Kaladp0008s0063, Kaladp0008s0066, Kaladp0008s0071, Kaladp0008s0072, Kaladp0008s0088, Kaladp0008s0089, Kaladp0008s0093, Kaladp0008s0109, Kaladp0008s0111, Kaladp0008s0115, Kaladp0008s0118, Kaladp0008s0121, Kaladp0008s0122, Kaladp0008s0123, Kaladp0008s0124, Kaladp0008s0129, Kaladp0008s0134, Kaladp0008s0152, Kaladp0008s0160, Kaladp0008s0183,
Kaladp0008s0191, Kaladp0008s0196, Kaladp0008s0198, Kaladp0008s0199, Kaladp0008s0201, Kaladp0008s0203, Kaladp0008s0204, Kaladp0008s0207, Kaladp0008s0218, Kaladp0008s0220, Kaladp0008s0223, Kaladp0008s0235, Kaladp0008s0236, Kaladp0008s0242, Kaladp0008s0254, Kaladp0008s0255, Kaladp0008s0274, Kaladp0008s0281, Kaladp0008s0290, Kaladp0008s0296, Kaladp0008s0299, Kaladp0008s0301, Kaladp0008s0316, Kaladp0008s0331, Kaladp0008s0335,
Kaladp0008s0336, Kaladp0008s0342, Kaladp0008s0349, Kaladp0008s0372, Kaladp0008s0378, Kaladp0008s0382, Kaladp0008s0386, Kaladp0008s0387, Kaladp0008s0394, Kaladp0008s0397, Kaladp0008s0407, Kaladp0008s0409, Kaladp0008s0411, Kaladp0008s0412, Kaladp0008s0415, Kaladp0008s0422, Kaladp0008s0423, Kaladp0008s0424, Kaladp0008s0426, Kaladp0008s0429, Kaladp0008s0430, Kaladp0008s0440, Kaladp0008s0443, Kaladp0008s0446, Kaladp0008s0456,
Kaladp0008s0461, Kaladp0008s0464, Kaladp0008s0471, Kaladp0008s0473, Kaladp0008s0476, Kaladp0008s0490, Kaladp0008s0491, Kaladp0008s0495, Kaladp0008s0499, Kaladp0008s0509, Kaladp0008s0516, Kaladp0008s0517, Kaladp0008s0522, Kaladp0008s0530, Kaladp0008s0533, Kaladp0008s0534, Kaladp0008s0537, Kaladp0008s0538, Kaladp0008s0539, Kaladp0008s0540, Kaladp0008s0550, Kaladp0008s0551, Kaladp0008s0553, Kaladp0008s0559, Kaladp0008s0565,
Kaladp0008s0570, Kaladp0008s0571, Kaladp0008s0587, Kaladp0008s0590, Kaladp0008s0606, Kaladp0008s0611, Kaladp0008s0631, Kaladp0008s0638, Kaladp0008s0643, Kaladp0008s0654, Kaladp0008s0657, Kaladp0008s0660, Kaladp0008s0663, Kaladp0008s0667, Kaladp0008s0668, Kaladp0008s0676, Kaladp0008s0679, Kaladp0008s0695, Kaladp0008s0701, Kaladp0008s0707, Kaladp0008s0708, Kaladp0008s0734, Kaladp0008s0735, Kaladp0008s0737, Kaladp0008s0749,
Kaladp0008s0751, Kaladp0008s0752, Kaladp0008s0754, Kaladp0008s0755, Kaladp0008s0757, Kaladp0008s0758, Kaladp0008s0763, Kaladp0008s0765, Kaladp0008s0766, Kaladp0008s0772, Kaladp0008s0785, Kaladp0008s0786, Kaladp0008s0797, Kaladp0008s0801, Kaladp0008s0802, Kaladp0008s0810, Kaladp0008s0813, Kaladp0008s0814, Kaladp0008s0818, Kaladp0008s0834, Kaladp0008s0836, Kaladp0008s0847, Kaladp0008s0848, Kaladp0008s0849, Kaladp0008s0851,
Kaladp0008s0852, Kaladp0008s0854, Kaladp0008s0862, Kaladp0008s0873, Kaladp0008s0876, Kaladp0008s0882, Kaladp0008s0892, Kaladp0008s0893, Kaladp0008s0899, Kaladp0008s0900, Kaladp0008s0901, Kaladp0008s0902, Kaladp0008s0908, Kaladp0008s0912, Kaladp0009s0007, Kaladp0009s0019, Kaladp0009s0025, Kaladp0009s0033, Kaladp0009s0035, Kaladp0009s0039, Kaladp0009s0043, Kaladp0009s0047, Kaladp0009s0061, Kaladp0009s0062, Kaladp0009s0065,
Kaladp0009s0068, Kaladp0009s0069, Kaladp0009s0071, Kaladp0009s0075, Kaladp0009s0078, Kaladp0009s0082, Kaladp0010s0002, Kaladp0010s0016, Kaladp0010s0021, Kaladp0010s0023, Kaladp0010s0024, Kaladp0010s0025, Kaladp0010s0026, Kaladp0010s0027, Kaladp0010s0041, Kaladp0010s0042, Kaladp0010s0050, Kaladp0010s0052, Kaladp0010s0057, Kaladp0010s0058, Kaladp0010s0065, Kaladp0010s0070, Kaladp0010s0071, Kaladp0010s0078, Kaladp0010s0082,
Kaladp0010s0084, Kaladp0010s0089, Kaladp0010s0092, Kaladp0010s0093, Kaladp0010s0110, Kaladp0010s0119, Kaladp0010s0121, Kaladp0010s0122, Kaladp0010s0127, Kaladp0010s0146, Kaladp0010s0147, Kaladp0010s0148, Kaladp0010s0149, Kaladp0010s0150, Kaladp0010s0162, Kaladp0010s0166, Kaladp0010s0167, Kaladp0010s0169, Kaladp0010s0171, Kaladp0010s0178, Kaladp0010s0179, Kaladp0010s0180, Kaladp0010s0182, Kaladp0010s0186, Kaladp0010s0202,
Kaladp0010s0203, Kaladp0010s0206, Kaladp0010s0228, Kaladp0011s0001, Kaladp0011s0004, Kaladp0011s0008, Kaladp0011s0010, Kaladp0011s0012, Kaladp0011s0020, Kaladp0011s0021, Kaladp0011s0030, Kaladp0011s0032, Kaladp0011s0035, Kaladp0011s0043, Kaladp0011s0054, Kaladp0011s0056, Kaladp0011s0062, Kaladp0011s0063, Kaladp0011s0066, Kaladp0011s0067, Kaladp0011s0068, Kaladp0011s0069, Kaladp0011s0089, Kaladp0011s0115, Kaladp0011s0118,
Kaladp0011s0121, Kaladp0011s0124, Kaladp0011s0126, Kaladp0011s0128, Kaladp0011s0131, Kaladp0011s0142, Kaladp0011s0144, Kaladp0011s0157, Kaladp0011s0163, Kaladp0011s0164, Kaladp0011s0165, Kaladp0011s0170, Kaladp0011s0178, Kaladp0011s0189, Kaladp0011s0213, Kaladp0011s0217, Kaladp0011s0231, Kaladp0011s0236, Kaladp0011s0244, Kaladp0011s0245, Kaladp0011s0247, Kaladp0011s0253, Kaladp0011s0255, Kaladp0011s0263, Kaladp0011s0266,
Kaladp0011s0267, Kaladp0011s0269, Kaladp0011s0272, Kaladp0011s0280, Kaladp0011s0294, Kaladp0011s0301, Kaladp0011s0305, Kaladp0011s0318, Kaladp0011s0330, Kaladp0011s0331, Kaladp0011s0342, Kaladp0011s0344, Kaladp0011s0349, Kaladp0011s0353, Kaladp0011s0354, Kaladp0011s0355, Kaladp0011s0364, Kaladp0011s0369, Kaladp0011s0374, Kaladp0011s0376, Kaladp0011s0377, Kaladp0011s0378, Kaladp0011s0379, Kaladp0011s0386, Kaladp0011s0392,
Kaladp0011s0394, Kaladp0011s0395, Kaladp0011s0410, Kaladp0011s0411, Kaladp0011s0420, Kaladp0011s0424, Kaladp0011s0426, Kaladp0011s0435, Kaladp0011s0437, Kaladp0011s0442, Kaladp0011s0445, Kaladp0011s0455, Kaladp0011s0456, Kaladp0011s0457, Kaladp0011s0458, Kaladp0011s0459, Kaladp0011s0478, Kaladp0011s0479, Kaladp0011s0481, Kaladp0011s0482, Kaladp0011s0483, Kaladp0011s0487, Kaladp0011s0488, Kaladp0011s0504, Kaladp0011s0508,
Kaladp0011s0521, Kaladp0011s0523, Kaladp0011s0534, Kaladp0011s0543, Kaladp0011s0559, Kaladp0011s0572, Kaladp0011s0583, Kaladp0011s0584, Kaladp0011s0588, Kaladp0011s0590, Kaladp0011s0593, Kaladp0011s0605, Kaladp0011s0608, Kaladp0011s0612, Kaladp0011s0640, Kaladp0011s0642, Kaladp0011s0648, Kaladp0011s0651, Kaladp0011s0657, Kaladp0011s0659, Kaladp0011s0669, Kaladp0011s0692, Kaladp0011s0699, Kaladp0011s0700, Kaladp0011s0725,
Kaladp0011s0736, Kaladp0011s0741, Kaladp0011s0748, Kaladp0011s0750, Kaladp0011s0764, Kaladp0011s0772, Kaladp0011s0793, Kaladp0011s0795, Kaladp0011s0796, Kaladp0011s0797, Kaladp0011s0798, Kaladp0011s0810, Kaladp0011s0813, Kaladp0011s0814, Kaladp0011s0817, Kaladp0011s0818, Kaladp0011s0825, Kaladp0011s0834, Kaladp0011s0843, Kaladp0011s0847, Kaladp0011s0852, Kaladp0011s0856, Kaladp0011s0857, Kaladp0011s0858, Kaladp0011s0859,
Kaladp0011s0860, Kaladp0011s0861, Kaladp0011s0862, Kaladp0011s0868, Kaladp0011s0872, Kaladp0011s0873, Kaladp0011s0887, Kaladp0011s0907, Kaladp0011s0927, Kaladp0011s0935, Kaladp0011s0937, Kaladp0011s0943, Kaladp0011s0953, Kaladp0011s0959, Kaladp0011s0962, Kaladp0011s0964, Kaladp0011s0983, Kaladp0011s0987, Kaladp0011s1004, Kaladp0011s1009, Kaladp0011s1020, Kaladp0011s1023, Kaladp0011s1024, Kaladp0011s1031, Kaladp0011s1034,
Kaladp0011s1036, Kaladp0011s1050, Kaladp0011s1059, Kaladp0011s1066, Kaladp0011s1071, Kaladp0011s1073, Kaladp0011s1074, Kaladp0011s1079, Kaladp0011s1082, Kaladp0011s1090, Kaladp0011s1114, Kaladp0011s1116, Kaladp0011s1144, Kaladp0011s1145, Kaladp0011s1146, Kaladp0011s1153, Kaladp0011s1154, Kaladp0011s1167, Kaladp0011s1181, Kaladp0011s1182, Kaladp0011s1190, Kaladp0011s1191, Kaladp0011s1195, Kaladp0011s1199, Kaladp0011s1216,
Kaladp0011s1227, Kaladp0011s1229, Kaladp0011s1260, Kaladp0011s1266, Kaladp0011s1287, Kaladp0011s1299, Kaladp0011s1300, Kaladp0011s1309, Kaladp0011s1317, Kaladp0011s1320, Kaladp0011s1322, Kaladp0011s1329, Kaladp0011s1341, Kaladp0011s1355, Kaladp0011s1361, Kaladp0011s1367, Kaladp0011s1368, Kaladp0011s1370, Kaladp0012s0015, Kaladp0012s0022, Kaladp0012s0031, Kaladp0012s0039, Kaladp0012s0040, Kaladp0012s0042, Kaladp0012s0045,
Kaladp0012s0054, Kaladp0012s0062, Kaladp0012s0063, Kaladp0012s0064, Kaladp0012s0067, Kaladp0012s0072, Kaladp0012s0080, Kaladp0012s0082, Kaladp0012s0085, Kaladp0012s0088, Kaladp0012s0120, Kaladp0013s0003, Kaladp0013s0021, Kaladp0013s0031, Kaladp0014s0005, Kaladp0014s0006, Kaladp0014s0012, Kaladp0014s0018, Kaladp0014s0019, Kaladp0014s0021, Kaladp0014s0031, Kaladp0014s0033, Kaladp0014s0034, Kaladp0014s0038, Kaladp0014s0042,
Kaladp0015s0005, Kaladp0015s0013, Kaladp0015s0016, Kaladp0015s0020, Kaladp0015s0031, Kaladp0015s0037, Kaladp0015s0044, Kaladp0015s0070, Kaladp0015s0084, Kaladp0015s0086, Kaladp0015s0088, Kaladp0015s0094, Kaladp0015s0105, Kaladp0015s0115, Kaladp0015s0116, Kaladp0015s0126, Kaladp0015s0127, Kaladp0015s0128, Kaladp0015s0134, Kaladp0015s0148, Kaladp0015s0150, Kaladp0015s0159, Kaladp0015s0162, Kaladp0015s0164, Kaladp0015s0173,
Kaladp0015s0175, Kaladp0015s0178, Kaladp0015s0182, Kaladp0015s0186, Kaladp0015s0193, Kaladp0015s0195, Kaladp0015s0196, Kaladp0015s0198, Kaladp0015s0201, Kaladp0015s0208, Kaladp0015s0213, Kaladp0015s0214, Kaladp0015s0216, Kaladp0016s0009, Kaladp0016s0014, Kaladp0016s0027, Kaladp0016s0028, Kaladp0016s0031, Kaladp0016s0039, Kaladp0016s0050, Kaladp0016s0084, Kaladp0016s0087, Kaladp0016s0099, Kaladp0016s0112, Kaladp0016s0115,
Kaladp0016s0131, Kaladp0016s0132, Kaladp0016s0133, Kaladp0016s0136, Kaladp0016s0141, Kaladp0016s0145, Kaladp0016s0146, Kaladp0016s0155, Kaladp0016s0160, Kaladp0016s0169, Kaladp0016s0174, Kaladp0016s0184, Kaladp0016s0187, Kaladp0016s0190, Kaladp0016s0191, Kaladp0016s0192, Kaladp0016s0194, Kaladp0016s0197, Kaladp0016s0199, Kaladp0016s0200, Kaladp0016s0202, Kaladp0016s0205, Kaladp0016s0216, Kaladp0016s0217, Kaladp0016s0218,
Kaladp0016s0220, Kaladp0016s0224, Kaladp0016s0225, Kaladp0016s0252, Kaladp0016s0258, Kaladp0016s0260, Kaladp0016s0265, Kaladp0016s0267, Kaladp0016s0272, Kaladp0016s0278, Kaladp0016s0297, Kaladp0016s0299, Kaladp0016s0301, Kaladp0016s0321, Kaladp0016s0333, Kaladp0016s0336, Kaladp0016s0339, Kaladp0016s0340, Kaladp0016s0343, Kaladp0016s0346, Kaladp0016s0348, Kaladp0016s0349, Kaladp0016s0350, Kaladp0016s0353, Kaladp0016s0362,
Kaladp0016s0365, Kaladp0016s0380, Kaladp0016s0394, Kaladp0016s0399, Kaladp0017s0006, Kaladp0017s0009, Kaladp0017s0015, Kaladp0017s0018, Kaladp0017s0019, Kaladp0018s0003, Kaladp0018s0005, Kaladp0018s0011, Kaladp0018s0013, Kaladp0018s0022, Kaladp0018s0024, Kaladp0018s0034, Kaladp0018s0038, Kaladp0018s0039, Kaladp0018s0046, Kaladp0018s0069, Kaladp0018s0072, Kaladp0018s0080, Kaladp0018s0102, Kaladp0018s0104, Kaladp0018s0105,
Kaladp0018s0107, Kaladp0018s0108, Kaladp0018s0116, Kaladp0018s0118, Kaladp0018s0119, Kaladp0018s0123, Kaladp0018s0126, Kaladp0018s0133, Kaladp0018s0135, Kaladp0018s0141, Kaladp0018s0145, Kaladp0018s0150, Kaladp0018s0153, Kaladp0018s0154, Kaladp0018s0158, Kaladp0018s0170, Kaladp0018s0173, Kaladp0018s0174, Kaladp0018s0179, Kaladp0018s0184, Kaladp0018s0190, Kaladp0018s0191, Kaladp0018s0192, Kaladp0018s0193, Kaladp0018s0199,
Kaladp0018s0200, Kaladp0018s0201, Kaladp0018s0207, Kaladp0018s0212, Kaladp0018s0216, Kaladp0018s0228, Kaladp0018s0230, Kaladp0018s0235, Kaladp0018s0239, Kaladp0018s0241, Kaladp0018s0242, Kaladp0018s0249, Kaladp0018s0250, Kaladp0018s0255, Kaladp0018s0259, Kaladp0018s0260, Kaladp0018s0265, Kaladp0018s0273, Kaladp0018s0280, Kaladp0018s0286, Kaladp0018s0294, Kaladp0018s0295, Kaladp0018s0299, Kaladp0018s0300, Kaladp0018s0309,
Kaladp0018s0315, Kaladp0018s0317, Kaladp0019s0002, Kaladp0019s0005, Kaladp0019s0008, Kaladp0019s0042, Kaladp0019s0069, Kaladp0019s0078, Kaladp0019s0082, Kaladp0019s0119, Kaladp0019s0122, Kaladp0019s0129, Kaladp0019s0132, Kaladp0019s0136, Kaladp0019s0148, Kaladp0019s0149, Kaladp0019s0150, Kaladp0020s0006, Kaladp0020s0017, Kaladp0020s0018, Kaladp0020s0024, Kaladp0020s0025, Kaladp0020s0045, Kaladp0020s0046, Kaladp0020s0063,
Kaladp0020s0067, Kaladp0020s0073, Kaladp0020s0078, Kaladp0020s0086, Kaladp0020s0094, Kaladp0020s0097, Kaladp0020s0101, Kaladp0020s0108, Kaladp0020s0114, Kaladp0020s0115, Kaladp0020s0116, Kaladp0020s0126, Kaladp0020s0127, Kaladp0020s0128, Kaladp0020s0136, Kaladp0020s0140, Kaladp0020s0143, Kaladp0020s0147, Kaladp0020s0153, Kaladp0020s0156, Kaladp0020s0160, Kaladp0020s0166, Kaladp0020s0174, Kaladp0020s0180, Kaladp0020s0183,
Kaladp0020s0192, Kaladp0020s0193, Kaladp0020s0194, Kaladp0020s0195, Kaladp0020s0198, Kaladp0020s0200, Kaladp0020s0201, Kaladp0020s0202, Kaladp0020s0205, Kaladp0020s0217, Kaladp0020s0218, Kaladp0020s0219, Kaladp0020s0220, Kaladp0020s0222, Kaladp0020s0228, Kaladp0021s0036, Kaladp0021s0048, Kaladp0021s0058, Kaladp0021s0059, Kaladp0021s0064, Kaladp0021s0065, Kaladp0021s0072, Kaladp0021s0075, Kaladp0021s0083, Kaladp0021s0087,
Kaladp0021s0091, Kaladp0021s0092, Kaladp0021s0094, Kaladp0021s0096, Kaladp0021s0099, Kaladp0021s0106, Kaladp0021s0112, Kaladp0022s0009, Kaladp0022s0018, Kaladp0022s0019, Kaladp0022s0021, Kaladp0022s0029, Kaladp0022s0034, Kaladp0022s0047, Kaladp0022s0052, Kaladp0022s0058, Kaladp0022s0074, Kaladp0022s0078, Kaladp0022s0086, Kaladp0022s0091, Kaladp0022s0092, Kaladp0022s0102, Kaladp0022s0105, Kaladp0022s0110, Kaladp0022s0115,
Kaladp0022s0118, Kaladp0022s0119, Kaladp0022s0128, Kaladp0022s0131, Kaladp0022s0132, Kaladp0022s0144, Kaladp0022s0151, Kaladp0022s0164, Kaladp0022s0170, Kaladp0022s0188, Kaladp0022s0193, Kaladp0022s0212, Kaladp0022s0230, Kaladp0022s0231, Kaladp0022s0232, Kaladp0022s0240, Kaladp0023s0027, Kaladp0023s0028, Kaladp0023s0035, Kaladp0023s0036, Kaladp0023s0038, Kaladp0023s0049, Kaladp0023s0060, Kaladp0023s0066, Kaladp0023s0067,
Kaladp0023s0072, Kaladp0023s0073, Kaladp0023s0084, Kaladp0023s0085, Kaladp0023s0088, Kaladp0023s0093, Kaladp0023s0097, Kaladp0023s0099, Kaladp0023s0100, Kaladp0024s0012, Kaladp0024s0014, Kaladp0024s0018, Kaladp0024s0024, Kaladp0024s0025, Kaladp0024s0032, Kaladp0024s0057, Kaladp0024s0059, Kaladp0024s0066, Kaladp0024s0069, Kaladp0024s0077, Kaladp0024s0081, Kaladp0024s0085, Kaladp0024s0097, Kaladp0024s0098, Kaladp0024s0099,
Kaladp0024s0102, Kaladp0024s0114, Kaladp0024s0116, Kaladp0024s0145, Kaladp0024s0151, Kaladp0024s0153, Kaladp0024s0159, Kaladp0024s0161, Kaladp0024s0191, Kaladp0024s0193, Kaladp0024s0200, Kaladp0024s0205, Kaladp0024s0210, Kaladp0024s0211, Kaladp0024s0215, Kaladp0024s0218, Kaladp0024s0223, Kaladp0024s0229, Kaladp0024s0235, Kaladp0024s0243, Kaladp0024s0249, Kaladp0024s0250, Kaladp0024s0251, Kaladp0024s0271, Kaladp0024s0272,
Kaladp0024s0273, Kaladp0024s0281, Kaladp0024s0288, Kaladp0024s0290, Kaladp0024s0292, Kaladp0024s0296, Kaladp0024s0307, Kaladp0024s0312, Kaladp0024s0317, Kaladp0024s0319, Kaladp0024s0324, Kaladp0024s0325, Kaladp0024s0334, Kaladp0024s0335, Kaladp0024s0337, Kaladp0024s0357, Kaladp0024s0366, Kaladp0024s0386, Kaladp0024s0394, Kaladp0024s0409, Kaladp0024s0419, Kaladp0024s0421, Kaladp0024s0428, Kaladp0024s0435, Kaladp0024s0445,
Kaladp0024s0446, Kaladp0024s0465, Kaladp0024s0471, Kaladp0024s0472, Kaladp0024s0488, Kaladp0024s0490, Kaladp0024s0491, Kaladp0024s0498, Kaladp0024s0502, Kaladp0024s0504, Kaladp0024s0505, Kaladp0024s0506, Kaladp0024s0509, Kaladp0024s0515, Kaladp0024s0517, Kaladp0024s0526, Kaladp0024s0534, Kaladp0024s0541, Kaladp0024s0555, Kaladp0024s0564, Kaladp0024s0574, Kaladp0024s0584, Kaladp0024s0585, Kaladp0024s0598, Kaladp0024s0612,
Kaladp0024s0615, Kaladp0024s0617, Kaladp0024s0619, Kaladp0024s0621, Kaladp0024s0635, Kaladp0024s0642, Kaladp0024s0648, Kaladp0024s0653, Kaladp0024s0663, Kaladp0024s0677, Kaladp0024s0679, Kaladp0024s0680, Kaladp0024s0691, Kaladp0024s0692, Kaladp0024s0706, Kaladp0024s0708, Kaladp0024s0710, Kaladp0024s0711, Kaladp0024s0715, Kaladp0024s0718, Kaladp0024s0720, Kaladp0024s0729, Kaladp0024s0732, Kaladp0024s0735, Kaladp0024s0744,
Kaladp0024s0745, Kaladp0024s0748, Kaladp0024s0765, Kaladp0024s0770, Kaladp0024s0779, Kaladp0024s0797, Kaladp0024s0802, Kaladp0024s0826, Kaladp0024s0829, Kaladp0024s0835, Kaladp0024s0839, Kaladp0024s0841, Kaladp0024s0848, Kaladp0024s0850, Kaladp0024s0851, Kaladp0024s0861, Kaladp0024s0869, Kaladp0024s0873, Kaladp0024s0881, Kaladp0024s0895, Kaladp0024s0896, Kaladp0024s0914, Kaladp0024s0917, Kaladp0024s0928, Kaladp0024s0944,
Kaladp0024s0956, Kaladp0024s0961, Kaladp0024s0969, Kaladp0024s0974, Kaladp0024s0978, Kaladp0024s0980, Kaladp0024s0984, Kaladp0024s0990, Kaladp0024s0995, Kaladp0024s0997, Kaladp0024s0999, Kaladp0025s0022, Kaladp0025s0030, Kaladp0025s0041, Kaladp0025s0045, Kaladp0025s0048, Kaladp0026s0006, Kaladp0026s0008, Kaladp0026s0013, Kaladp0026s0015, Kaladp0026s0023, Kaladp0026s0050, Kaladp0026s0055, Kaladp0026s0068, Kaladp0026s0077,
Kaladp0026s0087, Kaladp0026s0099, Kaladp0026s0125, Kaladp0026s0133, Kaladp0026s0134, Kaladp0026s0165, Kaladp0027s0001, Kaladp0027s0004, Kaladp0027s0026, Kaladp0027s0033, Kaladp0027s0034, Kaladp0027s0040, Kaladp0027s0044, Kaladp0027s0049, Kaladp0027s0063, Kaladp0027s0065, Kaladp0027s0066, Kaladp0027s0068, Kaladp0027s0075, Kaladp0027s0081, Kaladp0027s0089, Kaladp0028s0009, Kaladp0028s0025, Kaladp0028s0045, Kaladp0028s0050,
Kaladp0028s0054, Kaladp0028s0055, Kaladp0028s0066, Kaladp0028s0069, Kaladp0028s0070, Kaladp0028s0084, Kaladp0028s0086, Kaladp0028s0089, Kaladp0028s0092, Kaladp0028s0095, Kaladp0028s0096, Kaladp0028s0097, Kaladp0028s0100, Kaladp0028s0101, Kaladp0029s0015, Kaladp0029s0019, Kaladp0029s0022, Kaladp0029s0029, Kaladp0029s0030, Kaladp0029s0031, Kaladp0029s0037, Kaladp0029s0047, Kaladp0029s0064, Kaladp0029s0066, Kaladp0029s0070,
Kaladp0029s0079, Kaladp0029s0089, Kaladp0029s0103, Kaladp0029s0104, Kaladp0029s0108, Kaladp0029s0114, Kaladp0029s0115, Kaladp0029s0116, Kaladp0029s0127, Kaladp0029s0143, Kaladp0029s0147, Kaladp0029s0149, Kaladp0029s0153, Kaladp0029s0154, Kaladp0029s0158, Kaladp0029s0159, Kaladp0029s0161, Kaladp0029s0167, Kaladp0029s0172, Kaladp0030s0026, Kaladp0030s0028, Kaladp0030s0034, Kaladp0030s0044, Kaladp0030s0045, Kaladp0030s0049,
Kaladp0030s0051, Kaladp0030s0056, Kaladp0030s0063, Kaladp0030s0064, Kaladp0030s0067, Kaladp0030s0070, Kaladp0030s0073, Kaladp0030s0080, Kaladp0030s0084, Kaladp0030s0107, Kaladp0030s0114, Kaladp0030s0142, Kaladp0030s0148, Kaladp0030s0151, Kaladp0030s0152, Kaladp0031s0002, Kaladp0031s0020, Kaladp0031s0023, Kaladp0031s0025, Kaladp0031s0036, Kaladp0031s0040, Kaladp0031s0045, Kaladp0031s0046, Kaladp0031s0053, Kaladp0031s0084,
Kaladp0031s0093, Kaladp0031s0096, Kaladp0031s0097, Kaladp0031s0102, Kaladp0031s0114, Kaladp0031s0122, Kaladp0031s0132, Kaladp0031s0135, Kaladp0031s0136, Kaladp0031s0155, Kaladp0031s0161, Kaladp0031s0171, Kaladp0032s0004, Kaladp0032s0007, Kaladp0032s0035, Kaladp0032s0064, Kaladp0032s0066, Kaladp0032s0067, Kaladp0032s0068, Kaladp0032s0070, Kaladp0032s0079, Kaladp0032s0083, Kaladp0032s0095, Kaladp0032s0116, Kaladp0032s0119,
Kaladp0032s0120, Kaladp0032s0126, Kaladp0032s0143, Kaladp0032s0148, Kaladp0032s0150, Kaladp0032s0155, Kaladp0032s0158, Kaladp0032s0165, Kaladp0032s0173, Kaladp0032s0197, Kaladp0032s0198, Kaladp0032s0199, Kaladp0032s0205, Kaladp0032s0214, Kaladp0032s0227, Kaladp0032s0246, Kaladp0032s0256, Kaladp0032s0260, Kaladp0032s0262, Kaladp0032s0266, Kaladp0032s0268, Kaladp0032s0269, Kaladp0032s0272, Kaladp0032s0274, Kaladp0032s0276,
Kaladp0032s0283, Kaladp0032s0285, Kaladp0032s0287, Kaladp0032s0294, Kaladp0032s0295, Kaladp0032s0303, Kaladp0032s0322, Kaladp0032s0325, Kaladp0032s0329, Kaladp0032s0331, Kaladp0032s0336, Kaladp0032s0337, Kaladp0032s0338, Kaladp0032s0366, Kaladp0032s0370, Kaladp0032s0372, Kaladp0032s0374, Kaladp0032s0380, Kaladp0032s0398, Kaladp0032s0403, Kaladp0032s0407, Kaladp0032s0410, Kaladp0032s0422, Kaladp0032s0455, Kaladp0033s0004,
Kaladp0033s0007, Kaladp0033s0027, Kaladp0033s0029, Kaladp0033s0030, Kaladp0033s0032, Kaladp0033s0033, Kaladp0033s0056, Kaladp0033s0059, Kaladp0033s0060, Kaladp0033s0066, Kaladp0033s0073, Kaladp0033s0081, Kaladp0033s0090, Kaladp0033s0093, Kaladp0033s0103, Kaladp0033s0106, Kaladp0033s0113, Kaladp0033s0124, Kaladp0033s0125, Kaladp0033s0127, Kaladp0033s0128, Kaladp0033s0134, Kaladp0033s0137, Kaladp0033s0143, Kaladp0033s0144,
Kaladp0033s0151, Kaladp0033s0157, Kaladp0033s0159, Kaladp0033s0166, Kaladp0033s0191, Kaladp0033s0192, Kaladp0033s0196, Kaladp0033s0197, Kaladp0033s0206, Kaladp0033s0225, Kaladp0033s0230, Kaladp0033s0233, Kaladp0033s0234, Kaladp0033s0239, Kaladp0033s0240, Kaladp0033s0242, Kaladp0033s0243, Kaladp0033s0245, Kaladp0033s0246, Kaladp0033s0255, Kaladp0033s0265, Kaladp0033s0266, Kaladp0033s0267, Kaladp0033s0275, Kaladp0033s0281,
Kaladp0033s0282, Kaladp0033s0289, Kaladp0033s0291, Kaladp0033s0298, Kaladp0033s0315, Kaladp0034s0012, Kaladp0034s0018, Kaladp0034s0019, Kaladp0034s0022, Kaladp0034s0025, Kaladp0034s0037, Kaladp0034s0041, Kaladp0034s0043, Kaladp0034s0046, Kaladp0034s0054, Kaladp0034s0055, Kaladp0034s0057, Kaladp0034s0059, Kaladp0034s0060, Kaladp0034s0066, Kaladp0034s0067, Kaladp0034s0068, Kaladp0034s0072, Kaladp0034s0075, Kaladp0034s0088,
Kaladp0034s0096, Kaladp0034s0106, Kaladp0034s0108, Kaladp0034s0118, Kaladp0034s0131, Kaladp0034s0132, Kaladp0034s0139, Kaladp0034s0141, Kaladp0034s0145, Kaladp0034s0149, Kaladp0034s0152, Kaladp0034s0154, Kaladp0034s0165, Kaladp0034s0183, Kaladp0034s0209, Kaladp0034s0210, Kaladp0034s0213, Kaladp0034s0214, Kaladp0034s0226, Kaladp0034s0229, Kaladp0034s0236, Kaladp0034s0240, Kaladp0034s0241, Kaladp0035s0006, Kaladp0035s0010,
Kaladp0035s0013, Kaladp0035s0018, Kaladp0035s0023, Kaladp0035s0026, Kaladp0035s0031, Kaladp0035s0033, Kaladp0035s0045, Kaladp0035s0053, Kaladp0035s0055, Kaladp0035s0056, Kaladp0035s0069, Kaladp0035s0073, Kaladp0035s0091, Kaladp0036s0004, Kaladp0036s0015, Kaladp0036s0025, Kaladp0036s0026, Kaladp0036s0036, Kaladp0036s0039, Kaladp0036s0043, Kaladp0036s0048, Kaladp0036s0060, Kaladp0036s0062, Kaladp0036s0063, Kaladp0036s0064,
Kaladp0036s0076, Kaladp0036s0090, Kaladp0036s0096, Kaladp0036s0105, Kaladp0036s0113, Kaladp0036s0117, Kaladp0036s0128, Kaladp0036s0130, Kaladp0036s0132, Kaladp0036s0134, Kaladp0036s0142, Kaladp0036s0175, Kaladp0036s0181, Kaladp0036s0190, Kaladp0036s0203, Kaladp0036s0205, Kaladp0036s0217, Kaladp0036s0221, Kaladp0036s0222, Kaladp0036s0228, Kaladp0036s0237, Kaladp0036s0243, Kaladp0036s0255, Kaladp0036s0264, Kaladp0036s0268,
Kaladp0036s0276, Kaladp0036s0281, Kaladp0036s0282, Kaladp0036s0284, Kaladp0036s0287, Kaladp0036s0289, Kaladp0036s0291, Kaladp0036s0295, Kaladp0036s0300, Kaladp0036s0302, Kaladp0036s0304, Kaladp0036s0316, Kaladp0037s0001, Kaladp0037s0006, Kaladp0037s0008, Kaladp0037s0009, Kaladp0037s0014, Kaladp0037s0017, Kaladp0037s0018, Kaladp0037s0022, Kaladp0037s0027, Kaladp0037s0032, Kaladp0037s0036, Kaladp0037s0042, Kaladp0037s0043,
Kaladp0037s0047, Kaladp0037s0051, Kaladp0037s0058, Kaladp0037s0059, Kaladp0037s0060, Kaladp0037s0061, Kaladp0037s0101, Kaladp0037s0103, Kaladp0037s0124, Kaladp0037s0125, Kaladp0037s0131, Kaladp0037s0134, Kaladp0037s0135, Kaladp0037s0140, Kaladp0037s0146, Kaladp0037s0150, Kaladp0037s0152, Kaladp0037s0155, Kaladp0037s0157, Kaladp0037s0164, Kaladp0037s0165, Kaladp0037s0166, Kaladp0037s0174, Kaladp0037s0175, Kaladp0037s0178,
Kaladp0037s0179, Kaladp0037s0180, Kaladp0037s0183, Kaladp0037s0194, Kaladp0037s0196, Kaladp0037s0197, Kaladp0037s0198, Kaladp0037s0205, Kaladp0037s0208, Kaladp0037s0213, Kaladp0037s0214, Kaladp0037s0215, Kaladp0037s0222, Kaladp0037s0227, Kaladp0037s0229, Kaladp0037s0230, Kaladp0037s0237, Kaladp0037s0244, Kaladp0037s0247, Kaladp0037s0249, Kaladp0037s0250, Kaladp0037s0254, Kaladp0037s0261, Kaladp0037s0262, Kaladp0037s0277,
Kaladp0037s0281, Kaladp0037s0287, Kaladp0037s0290, Kaladp0037s0312, Kaladp0037s0323, Kaladp0037s0325, Kaladp0037s0326, Kaladp0037s0332, Kaladp0037s0333, Kaladp0037s0335, Kaladp0037s0337, Kaladp0037s0342, Kaladp0037s0345, Kaladp0037s0347, Kaladp0037s0356, Kaladp0037s0357, Kaladp0037s0363, Kaladp0037s0375, Kaladp0037s0377, Kaladp0037s0379, Kaladp0037s0385, Kaladp0037s0388, Kaladp0037s0390, Kaladp0037s0392, Kaladp0037s0407,
Kaladp0037s0410, Kaladp0037s0413, Kaladp0037s0423, Kaladp0037s0427, Kaladp0037s0431, Kaladp0037s0437, Kaladp0037s0439, Kaladp0037s0441, Kaladp0037s0458, Kaladp0037s0465, Kaladp0037s0470, Kaladp0037s0478, Kaladp0037s0480, Kaladp0037s0488, Kaladp0037s0499, Kaladp0037s0505, Kaladp0037s0506, Kaladp0037s0512, Kaladp0037s0531, Kaladp0038s0010, Kaladp0038s0021, Kaladp0038s0029, Kaladp0038s0037, Kaladp0038s0038, Kaladp0038s0041,
Kaladp0038s0048, Kaladp0038s0056, Kaladp0038s0061, Kaladp0038s0066, Kaladp0038s0067, Kaladp0038s0075, Kaladp0038s0076, Kaladp0038s0079, Kaladp0038s0081, Kaladp0038s0083, Kaladp0038s0092, Kaladp0038s0094, Kaladp0038s0109, Kaladp0038s0110, Kaladp0038s0114, Kaladp0038s0115, Kaladp0038s0117, Kaladp0038s0127, Kaladp0038s0130, Kaladp0038s0138, Kaladp0038s0141, Kaladp0038s0143, Kaladp0038s0144, Kaladp0038s0148, Kaladp0039s0020,
Kaladp0039s0021, Kaladp0039s0037, Kaladp0039s0040, Kaladp0039s0059, Kaladp0039s0062, Kaladp0039s0063, Kaladp0039s0081, Kaladp0039s0083, Kaladp0039s0090, Kaladp0039s0100, Kaladp0039s0114, Kaladp0039s0117, Kaladp0039s0121, Kaladp0039s0123, Kaladp0039s0125, Kaladp0039s0128, Kaladp0039s0132, Kaladp0039s0148, Kaladp0039s0158, Kaladp0039s0182, Kaladp0039s0184, Kaladp0039s0188, Kaladp0039s0192, Kaladp0039s0196, Kaladp0039s0200,
Kaladp0039s0203, Kaladp0039s0205, Kaladp0039s0219, Kaladp0039s0225, Kaladp0039s0231, Kaladp0039s0233, Kaladp0039s0246, Kaladp0039s0249, Kaladp0039s0250, Kaladp0039s0251, Kaladp0039s0253, Kaladp0039s0258, Kaladp0039s0267, Kaladp0039s0268, Kaladp0039s0273, Kaladp0039s0276, Kaladp0039s0278, Kaladp0039s0295, Kaladp0039s0296, Kaladp0039s0302, Kaladp0039s0306, Kaladp0039s0308, Kaladp0039s0316, Kaladp0039s0336, Kaladp0039s0338,
Kaladp0039s0339, Kaladp0039s0343, Kaladp0039s0362, Kaladp0039s0370, Kaladp0039s0383, Kaladp0039s0385, Kaladp0039s0399, Kaladp0039s0401, Kaladp0039s0413, Kaladp0039s0416, Kaladp0039s0421, Kaladp0039s0423, Kaladp0039s0426, Kaladp0039s0427, Kaladp0039s0442, Kaladp0039s0448, Kaladp0039s0449, Kaladp0039s0453, Kaladp0039s0459, Kaladp0039s0465, Kaladp0039s0468, Kaladp0039s0469, Kaladp0039s0476, Kaladp0039s0482, Kaladp0039s0483
